Organism: Tolypocladium capitatum. Proteins placed by automatic annotation (unreviewed entries).

Sub-pathway: (S)-dihydroorotate from bicarbonate
Step 2 of 3: aspartate carbamoyltransferase (EC 2.1.3.2); carbamoyl-phosphate synthase (glutamine-hydrolyzing) (EC 6.3.5.5); carbamoyl-phosphate synthase (ammonia) (EC 6.3.4.16); glutaminase (EC 3.5.1.2). Genes: TCAP_04786 (A0A2K3QCN0)
  carbamoyl phosphate + L-aspartate = N-carbamoyl-L-aspartate + phosphate + H(+) [RHEA:20013]
  hydrogencarbonate + L-glutamine + 2 ATP + H2O = carbamoyl phosphate + L-glutamate + 2 ADP + phosphate + 2 H(+) [RHEA:18633]
  hydrogencarbonate + NH4(+) + 2 ATP = carbamoyl phosphate + 2 ADP + phosphate + 2 H(+) [RHEA:18029]
  L-glutamine + H2O = L-glutamate + NH4(+) [RHEA:15889]

Sub-pathway: orotate from (S)-dihydroorotate (quinone route)
Step 1 of 1: dihydroorotate dehydrogenase (quinone) (EC 1.3.5.2). Genes: TCAP_06525 (A0A2K3Q7U9)
  (S)-dihydroorotate + a quinone = orotate + a quinol [RHEA:30187]

Sub-pathway: UMP from orotate
Step 1 of 2: orotate phosphoribosyltransferase (EC 2.4.2.10). Genes: TCAP_02741 (A0A2K3QIH8)
  orotidine 5'-phosphate + diphosphate = orotate + 5-phospho-alpha-D-ribose 1-diphosphate [RHEA:10380]

Not placed at a step:
Other members. Genes: TCAP_03830 (A0A2K3QFD5), TCAP_00289 (A0A2K3QQJ6)

Pathway: UMP biosynthesis via de novo pathway (pyrimidine metabolism) in Tolypocladium capitatum.
